Biosynthesis of type II polyketide backbone - Streptomyces albireticuli
KEGG pathway salj01056
Organism: Streptomyces albireticuli (Prokaryotes > Bacteria > Actinomycetota > Streptomyces)
The steps and any description are KEGG's general ones. This genome's genes are matched to them by orthology.
Class: Metabolism > Metabolism of terpenoids and polyketides

Reactions
Malonyl-CoA => 3,5,7,9,11,13,15-Heptaoxo-hexadecanoyl-[acp]. 8 Malonyl-CoA + Acyl-carrier protein <=> 3,5,7,9,11,13,15-Heptaoxo-hexadecanoyl-[acp] + 8 CO2 + 8 CoA (R09258, EC 2.3.1.-). Catalysed by minimal PKS ketosynthase (KS/KS alpha): actI1 (SMD11_0675), actI1 (SMD11_6044); minimal PKS chain-length factor (CLF/KS beta): actI2 (SMD11_0676), actI2 (SMD11_1144), actI2 (SMD11_6045); minimal PKS acyl carrier protein: actI3 (SMD11_0677), actI3 (SMD11_1145), actI3 (SMD11_6046).
3,5,7,9,11,13,15-Heptaoxo-hexadecanoyl-[acp] <=> 7,9,12-Octaketide intermediate 1 (R09259). Catalysed by minimal PKS ketosynthase (KS/KS alpha): actI1; minimal PKS chain-length factor (CLF/KS beta): actI2; minimal PKS acyl carrier protein: actI3.
7,9,12-Octaketide intermediate 1 => 7,9,12-Octaketide intermediate 2. 7,9,12-Octaketide intermediate 1 + NADPH + H+ <=> 7,9,12-Octaketide intermediate 2 + NADP+ (R09262, EC 1.1.1.-). Catalysed by ketoreductase: actIII (SMD11_0674), actIII (SMD11_1159), actIII (SMD11_6047).
7,9,12-Octaketide intermediate 2 => 7,9,12-Octaketide intermediate 3. 7,9,12-Octaketide intermediate 2 <=> 7,9,12-Octaketide intermediate 3 + 2 H2O (R09265, EC 4.2.1.-). Catalysed by aromatase: actVII (SMD11_0678), actVII (SMD11_1146), actVII (SMD11_6048).
Malonamoyl-[acyl-carrier protein] + Malonyl-CoA => 18-Carbamoyl-3,5,7,9,11,13,15,17-octaoxooctadecanoyl-[acp]. Malonamoyl-[acyl-carrier protein] + 8 Malonyl-CoA <=> 18-Carbamoyl-3,5,7,9,11,13,15,17-octaoxooctadecanoyl-[acp] + 8 CO2 + 8 CoA (R11516, EC 2.3.1.260). Catalysed by minimal PKS ketosynthase (KS/KS alpha): actI1; minimal PKS chain-length factor (CLF/KS beta): actI2; minimal PKS acyl carrier protein: actI3.
18-Carbamoyl-3,5,7,9,11,13,15,17-octaoxooctadecanoyl-[acp] => C-9 Reduced nonaketamide. 18-Carbamoyl-3,5,7,9,11,13,15,17-octaoxooctadecanoyl-[acp] + NADPH + H+ <=> C-9 Reduced nonaketamide + NADP+ (R06642, EC 1.1.1.-). Catalysed by ketoreductase: actIII.
Malonyl-CoA => 3,5,7,9,11,13,15,17,19-Nonaoxo-eicosanoyl-[acp]. 10 Malonyl-CoA + Acyl-carrier protein <=> 3,5,7,9,11,13,15,17,19-Nonaoxo-eicosanoyl-[acp] + 10 CO2 + 10 CoA (R06643, EC 2.3.1.235, 2.3.1.-). Catalysed by minimal PKS ketosynthase (KS/KS alpha): actI1; minimal PKS chain-length factor (CLF/KS beta): actI2; minimal PKS acyl carrier protein: actI3.
7,9,12-Decaketide intermediate 1 => 7,9,12-Decaketide intermediate 2. 7,9,12-Decaketide intermediate 1 + NADPH + H+ <=> 7,9,12-Decaketide intermediate 2 + NADP+ (R09263, EC 1.1.1.-). Catalysed by ketoreductase: actIII.
Acetyl-CoA + Malonyl-CoA => 3,5,7,9,11,13,15-Heptaoxo-hexadecanoyl-[acp]. Acetyl-CoA + 7 Malonyl-CoA + Acyl-carrier protein <=> 3,5,7,9,11,13,15-Heptaoxo-hexadecanoyl-[acp] + 7 CO2 + 7 CoA (R06635, EC 2.3.1.-). Catalysed by minimal PKS ketosynthase (KS/KS alpha): actI1; minimal PKS chain-length factor (CLF/KS beta): actI2; minimal PKS acyl carrier protein: actI3.
Butanoyl-CoA + Malonyl-CoA => 3,5,7,9,11,13,15-Heptaoxo-octadecanoyl-[acp]. Butanoyl-CoA + 7 Malonyl-CoA + Acyl-carrier protein <=> 3,5,7,9,11,13,15-Heptaoxo-octadecanoyl-[acp] + 7 CO2 + 7 CoA (R06637, EC 2.3.1.-). Catalysed by minimal PKS ketosynthase (KS/KS alpha): actI1; minimal PKS chain-length factor (CLF/KS beta): actI2; minimal PKS acyl carrier protein: actI3.
Malonyl-CoA + Propanoyl-CoA => 3,5,7,9,11,13,15,17,19-Nonaoxo-henicosanoyl-[acp]. Propanoyl-CoA + 9 Malonyl-CoA + Acyl-carrier protein <=> 3,5,7,9,11,13,15,17,19-Nonaoxo-henicosanoyl-[acp] + 9 CO2 + 9 CoA (R06644, EC 2.3.1.-). Catalysed by minimal PKS ketosynthase (KS/KS alpha): actI1; minimal PKS chain-length factor (CLF/KS beta): actI2; minimal PKS acyl carrier protein: actI3.
Links 7,9,12-Decaketide intermediate 4 and 7,9,12-Decaketide intermediate 5. 7,9,12-Decaketide intermediate 4 + NADPH + H+ <=> 7,9,12-Decaketide intermediate 5 + NADP+ (R09264, EC 1.1.1.-). Catalysed by ketoreductase: actIII.
Butanoyl-CoA + Malonyl-CoA => 3,5,7,9,11,13,15,17,19-Nonaoxo-docosanoyl-[acp]. Butanoyl-CoA + 9 Malonyl-CoA + Acyl-carrier protein <=> 3,5,7,9,11,13,15,17,19-Nonaoxo-docosanoyl-[acp] + 9 CO2 + 9 CoA (R06645, EC 2.3.1.-). Catalysed by minimal PKS ketosynthase (KS/KS alpha): actI1; minimal PKS chain-length factor (CLF/KS beta): actI2; minimal PKS acyl carrier protein: actI3.

Modules complete in this genome
Type II polyketide backbone biosynthesis, acyl-CoA + malonyl-CoA => polyketide (M00778)
